Organism: Ndongobacter massiliensis Marseille-P3170T, genome GCF_900120375.1 (Tissierellia); 2 of 3 orthologous groups of one pathway present.

- ThrB, Homoserine kinase (COG0083; EC 2.7.1.39): BQ7385_RS04110 (WP_072514376.1, 764 aa)
  L-homoserine + ATP = O-phospho-L-homoserine + ADP + H(+)
- ThrC, Threonine synthase (COG0498; EC 4.2.3.1): BQ7385_RS04110 (WP_072514376.1, 764 aa)
  O-phospho-L-homoserine + H2O = L-threonine + phosphate
Not found in this genome: SrkA (COG2334)

Pathway or system: Threonine biosynthesis.
